EMBL GEMs Bacillus drentensis FJAT 10044: Transport, Outer Membrane
Organism: Bacillus drentensis FJAT 10044
17 reactions and 2 genes.
The model file names no subsystems; reactions are grouped by the subsystem or pathway that their identifiers have in BiGG, VMH, KEGG or MetaCyc, so a group may be only a fragment of its pathway.

1. 3-methylbutanoic acid transport via diffusion (extracellular to periplasm)
   3-Methylbutanoic acid [extracellular space] <=> 3-Methylbutanoic acid [periplasm]
   Genes: A6753_RS24835

2. Benzaldehyde transport via diffusion (Extra-organism to periplasm)
   Benzaldehyde [periplasm] <=> Benzaldehyde [extracellular space]
   Genes: A6753_RS24835

3. Benzoate transport via diffusion (extracellular to periplasm)
   Benzoate [extracellular space] <=> Benzoate [periplasm]
   Genes: A6753_RS24835

4. Catechol transport via diffusion  extracellular to periplasm
   Catechol [extracellular space] <=> Catechol [periplasm]

5. Cromate transport via diffusion (extracellular to periplasm)
   Chromate [extracellular space] <=> Chromate [periplasm]
   Genes: A6753_RS24835

6. Fatty acid (dodecanoate) transport via facilitated irreversible diffusion (extracellular to periplasm)
   Dodecanoate (n-C12:0) [extracellular space] => Dodecanoate (n-C12:0) [periplasm]

7. Deoxyuridine transport via diffusion (extracellular to periplasm)
   Deoxyuridine [extracellular space] <=> Deoxyuridine [periplasm]

8. Guanine transport via diffusion (extracellular to periplasm)
   Guanine [extracellular space] <=> Guanine [periplasm]
   Genes: A6753_RS24835

9. Hexadecanoate transport via facilitated irreversible diffusion (extracellular to periplasm)
   Hexadecanoate (n-C16:0) [extracellular space] => Hexadecanoate (n-C16:0) [periplasm]

10. 4-hydroxyphenylacetate transport via diffusion (extracellular to periplasm)
   4-Hydroxyphenylacetate [extracellular space] <=> 4-Hydroxyphenylacetate [periplasm]
   Genes: A6753_RS05925

11. Nitrogen exchange, diffusion (extra-organism to periplasm)
   Nitrogen [extracellular space] <=> Nitrogen [periplasm]
   Genes: A6753_RS24835

12. Octadecanoate transport via facilitated irreversible diffusion (extracellular to periplasm)
   Octadecanoate (n-C18:0) [extracellular space] => Octadecanoate (n-C18:0) [periplasm]

13. Octadecenoate (n-C18:1) transport via facilitated irreversible diffusion (extracellular to periplasm)
   Octadecenoate (n-C18:1) [extracellular space] => Octadecenoate (n-C18:1) [periplasm]

14. Oxalate:Formate antiporter (extracellular to periplasm)
   Oxalate [extracellular space] <=> Oxalate [periplasm]
   Genes: A6753_RS24835

15. Protoheme transport irreversible out via diffusion (periplasm to extracellular)
   Protoheme [periplasm] => Protoheme [extracellular space]

16. Toluene  outer membrane porin transport
   Toluene [extracellular space] <=> Toluene [periplasm]
   Genes: A6753_RS24835

17. Tetradecanoate transport via facilitated irreversible diffusion (extracellular to periplasm)
   Tetradecanoate (n-C14:0) [extracellular space] => Tetradecanoate (n-C14:0) [periplasm]